Starch and sucrose metabolism in Clostridium colicanis 209318
Subsystem of AGORA2 Clostridium colicanis 209318, a genome-scale metabolic model of Clostridium colicanis 209318, version 2.01. It holds 15 reactions and 13 genes.

1. Amylomaltase (maltotriose), EC 2.4.1.25
   Maltose + maltotriose => D-glucose + Maltotetraose  (cytosol)
   Genes: HMPREF1092_RS01020 or HMPREF1092_RS14120
   MetaNetX MNXR94163

2. beta-glucosidase (methyl-alpha-D-glucoside), EC 3.2.1.21
   H2O + alpha-Methyl-D-glucoside <=> D-glucose + methanol  (cytosol)
   Genes: HMPREF1092_RS03370 or HMPREF1092_RS09510
   MetaNetX MNXR94312

3. beta-glucosidase, EC 3.2.1.21
   H2O + beta-Methylglucoside <=> D-glucose + methanol  (cytosol)
   Genes: HMPREF1092_RS03370 or HMPREF1092_RS09510
   MetaNetX MNXR94313

4. Amylomaltase (maltotetraose), EC 2.4.1.25
   Maltose + Maltotetraose => D-glucose + maltopentaose  (cytosol)
   Genes: HMPREF1092_RS14120 or HMPREF1092_RS01020
   MetaNetX MNXR94164

5. Amylomaltase (maltopentaose), EC 2.4.1.25
   Maltose + maltopentaose => D-glucose + Maltohexaose  (cytosol)
   Genes: HMPREF1092_RS14120 or HMPREF1092_RS01020
   MetaNetX MNXR94165

6. Amylomaltase (maltohexaose), EC 2.4.1.25
   Maltose + Maltohexaose => D-glucose + maltoheptaose  (cytosol)
   Genes: HMPREF1092_RS01020 or HMPREF1092_RS14120
   MetaNetX MNXR94166

7. Alpha-Amylase, Extracellular (Strch1 -> Strch2)
   8 H2O + starch, structure 1 (1,6-{7[1,4-Glc], 4[1,4-Glc]}) => 8 D-glucose + starch, structure 2 (1,6-{2[1,4-Glc], [1,4-Glc]})  (extracellular space)
   MetaNetX MNXR95832

8. Oligo-1, 6-Glucosidase (Strch2 ->Strch3), Extracellular
   H2O + starch, structure 2 (1,6-{2[1,4-Glc], [1,4-Glc]}) => D-glucose + Maltose  (extracellular space)
   MetaNetX MNXR102084

9. 1,4-beta-D-Glucan glucohydrolase, EC 3.2.1.21
   cellobiose + H2O => 2 D-glucose  (cytosol)
   Genes: HMPREF1092_RS09510 or HMPREF1092_RS03370
   MetaNetX MNXR6106

10. beta-fructofuranosidase, EC 3.2.1.26
   H2O + Sucrose 6-phosphate => D-Fructose + D-Glucose 6-phosphate  (cytosol)
   MetaNetX MNXR82862

11. glycogen synthase (ADPGlc), EC 2.4.1.21
   ADP alpha-D-glucoside(2-) => ADP + Glycogen + H+  (cytosol)
   Genes: HMPREF1092_RS13640 or HMPREF1092_RS03620
   MetaNetX MNXR80378

12. glycogen phosphorylase
   Glycogen + phosphate => D-Glucose 1-phosphate  (cytosol)
   Genes: HMPREF1092_RS14115 or HMPREF1092_RS13645 or HMPREF1092_RS01025
   MetaNetX MNXR93939

13. Alpha-Glucosidase, EC 3.2.1.20
   H2O + Maltose => 2 D-glucose  (cytosol)
   Genes: HMPREF1092_RS15580 or HMPREF1092_RS01015
   KEGG R00028; MetaNetX MNXR101350

14. maltose-6-phosphate hydrolase, EC 3.2.1.122
   H2O + Maltose 6-phosphate => D-Glucose 6-phosphate + D-glucose  (cytosol)
   Genes: HMPREF1092_RS01375
   MetaNetX MNXR93691

15. trehalose-6-phosphate hydrolase, EC 3.2.1.93
   H2O + alpha,alpha-Trehalose 6-phosphate => D-Glucose 6-phosphate + D-glucose  (cytosol)
   Genes: HMPREF1092_RS15700
   MetaNetX MNXR93690

Genes: HMPREF1092_RS01020, HMPREF1092_RS14120, HMPREF1092_RS09510, HMPREF1092_RS03370, HMPREF1092_RS14115, HMPREF1092_RS13645, HMPREF1092_RS01025, HMPREF1092_RS13640, HMPREF1092_RS03620, HMPREF1092_RS15580, HMPREF1092_RS01015, HMPREF1092_RS01375, HMPREF1092_RS15700